Pathway: ABC transporters - Sulfitobacter faviae
KEGG pathway sfav02010
Organism: Sulfitobacter faviae (Prokaryotes > Bacteria > Alphaproteobacteria > Sulfitobacter)
Genes are placed on KEGG's reference pathway by orthology. The organism may not use every step.
Class: Environmental Information Processing > Membrane transport

[Interactions and regulation (reference wiring, genes placed by orthology)]
* Orthophosphate is linked to the complex of pstB + pstA + pstC + PL335_00110 [pstS]/PL335_07850 [pstS] (relation type not given).
* Tungstate is linked to the complex of PL335_16415 [tupC] + PL335_16410 [tupB] + PL335_16420 [tupA] (relation type not given).
* Orthophosphoric monoester is linked to the complex of phnC + phnE + phnD (relation type not given).
* Capsular polysaccharide is linked to the complex of PL335_11000 [kpsT] + PL335_11005 [kpsE] (relation type not given).
* Taurine is linked to the complex of PL335_07635 [tauB] + PL335_07640 [tauC] + PL335_07630 [tauA] (relation type not given).
* 4-Amino-5-hydroxymethyl-2-methylpyrimidine/N-Formyl-4-amino-5-aminomethyl-2-methylpyrimidine is linked to the complex of PL335_09705 [thiZ] + PL335_09710 [thiX] + PL335_09695 [thiY] (relation type not given).
* Spermidine/Putrescine is linked to the complex of PL335_11390 [potA] + PL335_11385 [potB] + PL335_11380 [potC] + PL335_11395 [potD] (relation type not given).
* Thiamine is linked to the complex of PL335_00950 [thiQ] + PL335_00945 [thiP] + thiB (relation type not given).
* Fe3+ is linked to the complex of PL335_05815 [afuC] + PL335_02190 [afuB] + PL335_02195 [afuA] (relation type not given).
* Molybdate is linked to the complex of modC + modB + modA (relation type not given).
* L-Amino acid is linked to the complex of PL335_02605 [aapP] + PL335_02600 [aapM] + PL335_02595 [aapQ] + PL335_02590 [aapJ] (relation type not given).
* Lipoprotein is linked to the complex of PL335_04470 [lolD] + PL335_04465 [lolC_E_F] (relation type not given).
* Putrescine is linked to the complex of PL335_15270 [potI] + PL335_15280 [potG] + PL335_15285 [potF] + PL335_15275 [potH] (relation type not given).
* S-Methyl-L-cysteine is linked to the complex of PL335_16505 [yxeO] + PL335_16500 [yxeN] + PL335_16495 [yxeM] (relation type not given).
* Lipopolysaccharide is linked to the complex of lptB + lptG + lptF (relation type not given).
* Heme is linked to the complex of ccmA + ccmB + PL335_09905 [ccmC] (relation type not given).
* Maltose/Maltodextrin is linked to PL335_13295 [malK] (relation type not given).
* Betaine/Choline/L-Proline is linked to the complex of choV/PL335_06600 [proV] + choW/PL335_06605 [proW] + PL335_06610 [proX]/PL335_09575 [proX] (relation type not given).
* Betaine/Choline/L-Proline is linked to the complex of PL335_12340 [opuA] + PL335_12335 [opuBD]/PL335_12345 [opuBD] + PL335_12350 [opuC] (relation type not given).
* Galactose oligosaccharide/Cyclomaltodextrin/Maltodextrin is linked to PL335_13295 [malK] (relation type not given).
* Hydroxyproline is linked to the complex of PL335_15980 [lhpP] + PL335_15975 [lhpM] + PL335_15965 [lhpO] + PL335_15970 [lhpN] (relation type not given).
* L-Lysine/L-Arginine/L-Ornithine is linked to PL335_12775 [putative lysine/arginine/ornithine/histidine/octopine transport system ATP-binding protein] (relation type not given).
* L-Valine/L-Leucine/L-Isoleucine is linked to the complex of PL335_02180 [livF] group (PL335_02180 [livF], PL335_07910 [livF], PL335_09320 [livF], PL335_09455 [livF], PL335_12885 [livF]) + PL335_02160 [livG] group (PL335_02160 [livG], PL335_07905 [livG], PL335_09315 [livG], PL335_09460 [livG], PL335_12915 [livG]) + PL335_02170 [livM] group (PL335_02170 [livM], PL335_07920 [livM], PL335_09465 [livM], PL335_12895 [livM]) + PL335_02165 [livH] group (PL335_02165 [livH], PL335_07915 [livH], PL335_09305 [livH], PL335_09470 [livH]) + PL335_02175 [livK] group (PL335_02175 [livK], PL335_07895 [livK], PL335_09300 [livK], PL335_09475 [livK], PL335_12890 [livK]) (relation type not given).
* Mannitol/D-Sorbitol is linked to the complex of PL335_13295 [malK] + PL335_13300 [smoG] + PL335_13305 [smoF] + PL335_13310 [smoE] (relation type not given).
* D-Methionine is linked to the complex of PL335_07615 [metN] + PL335_07620 [metI] + PL335_07625 [metQ] (relation type not given).
* Urea is linked to the complex of urtE + urtD + urtC + urtB + urtA (relation type not given).
* Oligopeptide is linked to the complex of PL335_15920 [oppF] + oppD + PL335_15930 [oppC] + oppB + PL335_15940 [oppA] (relation type not given).
* Dipeptide/Heme/5-Aminolevulinate is linked to the complex of PL335_15435 [dppF] + PL335_15440 [dppD] + PL335_15445 [dppC] + PL335_15450 [dppB] + PL335_15460 [dppA] (relation type not given).
* alpha,alpha-Trehalose/Maltose is linked to PL335_13295 [malK] (relation type not given).
* Coelichelin/Fe-enterobactin is linked to the complex of PL335_02730 [fagD] + PL335_02735 [fepD] + PL335_02745 [fepC] + PL335_02740 [fepG] (relation type not given).
* Adenosine/Inosine/Uridine is linked to the complex of PL335_11730 [bmpA]/PL335_12010 [bmpA]/PL335_12980 [bmpA] + PL335_11745 [nupC]/PL335_11995 [nupC]/PL335_12975 [nupC] + PL335_11735 [nupA]/PL335_12005 [nupA]/PL335_12965 [nupA] + PL335_11740 [nupB]/PL335_12000 [nupB]/PL335_12970 [nupB] (relation type not given).
* Zinc cation is linked to the complex of PL335_09440 [znuC] + PL335_09445 [znuB] + PL335_01435 [znuA]/PL335_09430 [znuA] (relation type not given).
* Zinc cation/Manganese/Fe2+ is linked to the complex of PL335_02060 [troB] + PL335_02070 [troD] + PL335_02065 [troC] + PL335_02055 [troA] (relation type not given).
* AI-2/D-Ribose/D-Xylose is linked to the complex of PL335_15895 [rbsA] + PL335_15890 [rbsC] + PL335_15885 [rbsB] (relation type not given).
* Biotin is linked to the complex of PL335_14510 [bioN] + PL335_14515 [bioM] + PL335_14505 [bioY] (relation type not given).
* Biotin is linked to PL335_14505 [bioY] (relation type not given).
* Glycerol is linked to the complex of PL335_16150 [glpS] + PL335_16135 [glpQ] + PL335_16140 [glpP] + PL335_16125 [glpV] + PL335_16145 [glpT] (relation type not given).

[Genes]
* PL335_16420: substrate-binding domain-containing protein [K05772]
* PL335_16410: ABC transporter permease [K05773]
* PL335_16415: ATP-binding cassette domain-containing protein [K06857; EC 7.3.2.6]
* PL335_07630: ABC transporter substrate-binding protein [K15551]
* PL335_07640: ABC transporter permease subunit [K15552]
* PL335_07635: ABC transporter ATP-binding protein [K10831; EC 7.6.2.7]
* PL335_09695: ABC transporter substrate-binding protein [K15598]
* PL335_09710: ABC transporter permease [K15599]
* PL335_09705: ATP-binding cassette domain-containing protein [K15600]
* modA (PL335_04045): molybdate ABC transporter substrate-binding protein [K02020]
* modB (PL335_04040): molybdate ABC transporter permease subunit [K02018]
* modC (PL335_04035): molybdenum ABC transporter ATP-binding protein [K02017; EC 7.3.2.5]
* PL335_02195: Fe(3+) ABC transporter substrate-binding protein [K02012]
* PL335_02190: iron ABC transporter permease [K02011]
* PL335_05815: ABC transporter ATP-binding protein [K02010; EC 7.2.2.7]
* thiB (PL335_00940): thiamine ABC transporter substrate binding subunit [K02064]
* PL335_00945: thiamine/thiamine pyrophosphate ABC transporter permease ThiP [K02063]
* PL335_00950: ATP-binding cassette domain-containing protein [K02062; EC 7.6.2.15]
* PL335_11395: extracellular solute-binding protein [K11069]
* PL335_11380: ABC transporter permease [K11070]
* PL335_11385: ABC transporter permease [K11071]
* PL335_11390: ABC transporter ATP-binding protein [K11072; EC 7.6.2.11]
* PL335_15285: polyamine ABC transporter substrate-binding protein [K11073]
* PL335_15270: ABC transporter permease subunit [K11074]
* PL335_15275: ABC transporter permease subunit [K11075]
* PL335_15280: ABC transporter ATP-binding protein [K11076; EC 7.6.2.16]
* PL335_06610: ABC transporter substrate-binding protein [K02002]
* PL335_09575: choline ABC transporter substrate-binding protein [K02002]
* PL335_06605: ABC transporter permease subunit [K02001]
* choW (PL335_09570): choline ABC transporter permease subunit [K02001]
* PL335_06600: ATP-binding cassette domain-containing protein [K02000; EC 7.6.2.9]
* choV (PL335_09565): choline ABC transporter ATP-binding protein [K02000; EC 7.6.2.9]
* PL335_12350: ABC transporter substrate-binding protein [K05845]
* PL335_12335: ABC transporter permease [K05846]
* PL335_12345: ABC transporter permease [K05846]
* PL335_12340: ABC transporter ATP-binding protein [K05847; EC 7.6.2.9]
* PL335_13295: ABC transporter ATP-binding protein [K10111; EC 7.5.2.-]
* PL335_13310: sugar ABC transporter substrate-binding protein [K10227]
* PL335_13305: sugar ABC transporter permease [K10228]
* PL335_13300: carbohydrate ABC transporter permease [K10229]
* PL335_11730: BMP family ABC transporter substrate-binding protein [K07335]
* PL335_12010: BMP family protein [K07335]
* PL335_12980: BMP family ABC transporter substrate-binding protein [K07335]
* PL335_11740: ABC transporter permease [K23535]
* PL335_12000: ABC transporter permease [K23535]
* PL335_12970: ABC transporter permease [K23535]
* PL335_11745: ABC transporter permease [K23536]
* PL335_11995: ABC transporter permease [K23536]
* PL335_12975: ABC transporter permease [K23536]
* PL335_11735: ABC transporter ATP-binding protein [K23537]
* PL335_12005: ABC transporter ATP-binding protein [K23537]
* PL335_12965: ABC transporter ATP-binding protein [K23537]
* PL335_15885: ABC transporter substrate-binding protein [K10439]
* PL335_15890: ABC transporter permease [K10440]
* PL335_15895: sugar ABC transporter ATP-binding protein [K10441; EC 7.5.2.7]
* PL335_16125: ABC transporter substrate-binding protein [K17321]
* PL335_16140: sugar ABC transporter permease [K17322]
* PL335_16135: carbohydrate ABC transporter permease [K17323]
* PL335_16150: ABC transporter ATP-binding protein [K17324]
* PL335_16145: ABC transporter ATP-binding protein [K17325]
* PL335_00110: phosphate ABC transporter substrate-binding/OmpA family protein [K02040]
* PL335_07850: substrate-binding domain-containing protein [K02040]
* pstC (PL335_07845): phosphate ABC transporter permease subunit PstC [K02037]
* pstA (PL335_07840): phosphate ABC transporter permease PstA [K02038]
* pstB (PL335_07835): phosphate ABC transporter ATP-binding protein PstB [K02036; EC 7.3.2.1]
* phnD (PL335_11290): phosphonate ABC transporter substrate-binding protein [K02044]
* phnD (PL335_16275): phosphate/phosphite/phosphonate ABC transporter substrate-binding protein [K02044]
* phnE (PL335_11295): phosphonate ABC transporter, permease protein PhnE [K02042]
* phnE (PL335_11300): phosphonate ABC transporter, permease protein PhnE [K02042]
* phnE (PL335_16285): phosphonate ABC transporter, permease protein PhnE [K02042]
* phnE (PL335_16290): phosphonate ABC transporter, permease protein PhnE [K02042]
* phnC (PL335_11285): phosphonate ABC transporter ATP-binding protein [K02041; EC 7.3.2.2]
* phnC (PL335_16280): phosphonate ABC transporter ATP-binding protein [K02041; EC 7.3.2.2]
* PL335_02590: amino acid ABC transporter substrate-binding protein [K09969]
* PL335_02595: ABC transporter permease subunit [K09970]
* PL335_02600: amino acid ABC transporter permease [K09971]
* PL335_02605: amino acid ABC transporter ATP-binding protein [K09972; EC 7.4.2.1]
* PL335_16495: amino acid ABC transporter substrate-binding protein [K16961]
* PL335_16500: amino acid ABC transporter permease [K16962]
* PL335_16505: amino acid ABC transporter ATP-binding protein [K16963]
* PL335_12775: amino acid ABC transporter ATP-binding protein [K23058; EC 7.4.2.1]
* PL335_15980: transporter substrate-binding domain-containing protein [K23061]
* PL335_15975: amino acid ABC transporter permease [K23062]
* PL335_15970: amino acid ABC transporter permease [K23063]
* PL335_15965: amino acid ABC transporter ATP-binding protein [K23064; EC 7.4.2.1]
* PL335_02175: ABC transporter substrate-binding protein [K01999]
* PL335_07895: ABC transporter substrate-binding protein [K01999]
* PL335_09300: substrate-binding protein [K01999]
* PL335_09475: ABC transporter substrate-binding protein [K01999]
* PL335_12890: ABC transporter substrate-binding protein [K01999]
* PL335_02165: branched-chain amino acid ABC transporter permease [K01997]
* PL335_07915: branched-chain amino acid ABC transporter permease [K01997]
* PL335_09305: branched-chain amino acid ABC transporter permease [K01997]
* PL335_09470: branched-chain amino acid ABC transporter permease [K01997]
* PL335_02170: branched-chain amino acid ABC transporter permease [K01998]
* PL335_07920: branched-chain amino acid ABC transporter permease [K01998]
* PL335_09465: branched-chain amino acid ABC transporter permease [K01998]
* PL335_12895: branched-chain amino acid ABC transporter permease [K01998]
* PL335_02160: ABC transporter ATP-binding protein [K01995]
* PL335_07905: ABC transporter ATP-binding protein [K01995]
* PL335_09315: ABC transporter ATP-binding protein [K01995]
* PL335_09460: ABC transporter ATP-binding protein [K01995]
* PL335_12915: ABC transporter ATP-binding protein [K01995]
* PL335_02180: ABC transporter ATP-binding protein [K01996]
* PL335_07910: ABC transporter ATP-binding protein [K01996]
* PL335_09320: ABC transporter ATP-binding protein [K01996]
* PL335_09455: ABC transporter ATP-binding protein [K01996]
* PL335_12885: ABC transporter ATP-binding protein [K01996]
* PL335_07625: MetQ/NlpA family ABC transporter substrate-binding protein [K02073]
* PL335_07620: ABC transporter permease [K02072]
* PL335_07615: methionine ABC transporter ATP-binding protein [K02071]
* urtA (PL335_13945): urea ABC transporter substrate-binding protein [K11959]
* urtB (PL335_13940): urea ABC transporter permease subunit UrtB [K11960]
* urtC (PL335_13935): urea ABC transporter permease subunit UrtC [K11961]
* urtD (PL335_13930): urea ABC transporter ATP-binding protein UrtD [K11962]
* urtE (PL335_13925): urea ABC transporter ATP-binding subunit UrtE [K11963]
* PL335_15940: peptide ABC transporter substrate-binding protein [K15580]
* oppB (PL335_15935): oligopeptide ABC transporter permease OppB [K15581]
* PL335_15930: ABC transporter permease subunit [K15582]
* oppD (PL335_15925): oligopeptide ABC transporter ATP-binding protein OppD [K15583]
* PL335_15920: ATP-binding cassette domain-containing protein [K10823]
* PL335_15460: ABC transporter substrate-binding protein [K12368]
* PL335_15450: ABC transporter permease subunit [K12369]
* PL335_15445: ABC transporter permease subunit [K12370]
* PL335_15440: ABC transporter ATP-binding protein [K12371]
* PL335_15435: dipeptide ABC transporter ATP-binding protein [K12372]
* PL335_14395: extracellular solute-binding protein [K13893]
* PL335_14390: microcin C ABC transporter permease YejB [K13894]
* PL335_14385: ABC transporter permease [K13895]
* PL335_14380: ABC transporter ATP-binding protein [K13896]
* PL335_02730: iron-siderophore ABC transporter substrate-binding protein [K25286]
* PL335_02735: iron ABC transporter permease [K23186]
* PL335_02740: iron chelate uptake ABC transporter family permease subunit [K23187]
* PL335_02745: ABC transporter ATP-binding protein [K23188; EC 7.2.2.17, 7.2.2.-]
* PL335_01435: metal-binding protein ZinT [K09815]
* PL335_09430: zinc ABC transporter substrate-binding protein [K09815]
* PL335_09445: metal ABC transporter permease [K09816]
* PL335_09440: metal ABC transporter ATP-binding protein [K09817; EC 7.2.2.20]
* PL335_02055: zinc ABC transporter substrate-binding protein [K11707]
* PL335_02065: metal ABC transporter permease [K11708]
* PL335_02070: metal ABC transporter permease [K11709]
* PL335_02060: metal ABC transporter ATP-binding protein [K11710; EC 7.2.2.5]
* PL335_14505: biotin transporter BioY [K03523]
* PL335_14510: energy-coupling factor transporter transmembrane component T [K16783]
* PL335_14515: ABC transporter ATP-binding protein [K16784; EC 7.6.2.-]
* PL335_11005: capsule biosynthesis protein [K10107]
* PL335_11000: ATP-binding cassette domain-containing protein [K09689; EC 7.6.2.12]
* PL335_04465: lipoprotein-releasing ABC transporter permease subunit [K09808]
* PL335_04470: ABC transporter ATP-binding protein [K09810; EC 7.6.2.-]
* ccmD (PL335_09900): heme exporter protein CcmD [K02196]
* PL335_09905: heme ABC transporter permease [K02195]
* ccmB (PL335_09910): heme exporter protein CcmB [K02194]
* ccmA (PL335_09915): heme ABC exporter ATP-binding protein CcmA [K02193; EC 7.6.2.5]
* lptF (PL335_08270): LPS export ABC transporter permease LptF [K07091]
* lptG (PL335_08275): LPS export ABC transporter permease LptG [K11720]
* lptB (PL335_00855): LPS export ABC transporter ATP-binding protein [K06861; EC 7.5.2.5]
* PL335_11925: cell division protein FtsX [K09811]
* PL335_11930: ATP-binding cassette domain-containing protein [K09812]
* PL335_10640: ABC transporter ATP-binding protein [K11085; EC 7.5.2.6]
* PL335_09980: ABC transporter ATP-binding protein/permease [K24821]
* PL335_00245: ABC transporter ATP-binding protein [K18893]
* PL335_01510: type I secretion system permease/ATPase [K12536]
